Organism: Roseovarius azorensis. Proteins placed by automatic annotation (unreviewed entries).

Sub-pathway: L-glutamate from L-proline
Step 2 of 2: L-glutamate gamma-semialdehyde dehydrogenase (EC 1.2.1.88); proline dehydrogenase (EC 1.5.5.2). Genes: SAMN05443999_12124 (A0A1H7XKV6)
  L-glutamate 5-semialdehyde + NAD(+) + H2O = L-glutamate + NADH + 2 H(+) [RHEA:30235]
  L-proline + a quinone = (S)-1-pyrroline-5-carboxylate + a quinol + H(+) [RHEA:23784]

Pathway: L-proline degradation into L-glutamate (amino-acid degradation) in Roseovarius azorensis.
